Organism: Arabidopsis thaliana
Source: MapMan bin assignment (PLAZA 5.0)

Genes assigned to this bin (1):
- AT1G60200 (splicing factor PWI domain-containing protein / RNA recognition motif (RRM)-containing protein)

MapMan bin: RNA processing > pre-mRNA splicing > U2-type-intron-specific major spliceosome > U1 small nuclear ribonucleoprotein particle (snRNP) > accessory protein activities > pre-mRNA splicing factor (RBM25)
Identifier: 16.2.1.1.5.1
Parent bin: RNA processing > pre-mRNA splicing > U2-type-intron-specific major spliceosome > U1 small nuclear ribonucleoprotein particle (snRNP) > accessory protein activities
